Organism: Actinidia chinensis
Source: MapMan bin assignment (PLAZA 5.0)

Assembly platform component TRA1 (1):
Actinidia17445

Component ADA1 (8):
Actinidia11993, Actinidia36856, Actinidia25495, Actinidia18272, Actinidia00385, Actinidia32827, Actinidia22246, Actinidia08927

Component SPT20/ADA5 (3):
Actinidia14933, Actinidia32208, Actinidia32207

Component HAF/TAF1 (1):
Actinidia28033

Component SPT3/TAF13 (3):
Actinidia12745, Actinidia21008, Actinidia21415

MapMan bin: RNA biosynthesis > RNA polymerase II-dependent transcription > transcription co-activation > SAGA complex > SPT recruitment module
Identifier: 15.3.4.3.3
Parent bin: RNA biosynthesis > RNA polymerase II-dependent transcription > transcription co-activation > SAGA complex
Child terms with annotated genes: RNA biosynthesis > RNA polymerase II-dependent transcription > transcription co-activation > SAGA complex > SPT recruitment module > assembly platform component TRA1 (1); RNA biosynthesis > RNA polymerase II-dependent transcription > transcription co-activation > SAGA complex > SPT recruitment module > component ADA1 (8); RNA biosynthesis > RNA polymerase II-dependent transcription > transcription co-activation > SAGA complex > SPT recruitment module > component SPT20/ADA5 (3); RNA biosynthesis > RNA polymerase II-dependent transcription > transcription co-activation > SAGA complex > SPT recruitment module > component HAF/TAF1 (1); RNA biosynthesis > RNA polymerase II-dependent transcription > transcription co-activation > SAGA complex > SPT recruitment module > component SPT3/TAF13 (3)
